Pathway: Pyruvate metabolism - Flavobacterium crocinum
KEGG pathway fcr00620
Organism: Flavobacterium crocinum (Prokaryotes > Bacteria > Bacteroidota > Flavobacterium)
Projected from a reference pathway through KEGG orthologs, so not all of it need apply to this organism.
Class: Metabolism > Carbohydrate metabolism

Pyruvate oxidation, pyruvate => acetyl-CoA (module M00307, complete in this genome)
Step 1: Pyruvate + Thiamin diphosphate => 2-(alpha-Hydroxyethyl)thiamine diphosphate. Pyruvate + Thiamin diphosphate <=> 2-(alpha-Hydroxyethyl)thiamine diphosphate + CO2 (R00014, EC 1.2.4.1). Catalysed by pyruvate dehydrogenase E1 component subunit alpha: pdhA (HYN56_08050); pyruvate dehydrogenase E1 component subunit beta: HYN56_07650.
Step 2: 2-(alpha-Hydroxyethyl)thiamine diphosphate + Enzyme N6-(lipoyl)lysine <=> [Dihydrolipoyllysine-residue acetyltransferase] S-acetyldihydrolipoyllysine + Thiamin diphosphate (R03270, EC 1.2.4.1). Catalysed by pyruvate dehydrogenase E1 component subunit alpha: pdhA; pyruvate dehydrogenase E1 component subunit beta: HYN56_07650.
Step 3: [Dihydrolipoyllysine-residue acetyltransferase] S-acetyldihydrolipoyllysine <=> Acetyl-CoA + Enzyme N6-(dihydrolipoyl)lysine. Acetyl-CoA + Enzyme N6-(dihydrolipoyl)lysine <=> CoA + [Dihydrolipoyllysine-residue acetyltransferase] S-acetyldihydrolipoyllysine (R02569, EC 2.3.1.12). Catalysed by pyruvate dehydrogenase E2 component (dihydrolipoyllysine-residue acetyltransferase): HYN56_08045.
- Alternative to steps 1-3: Pyruvate => Acetyl-CoA. Pyruvate + CoA + NAD+ <=> Acetyl-CoA + CO2 + NADH + H+ (R00209, EC 1.2.1.104). Catalysed by pyruvate dehydrogenase E1 component subunit alpha: pdhA; pyruvate dehydrogenase E1 component subunit beta: HYN56_07650; dihydrolipoyl dehydrogenase: lpdA (HYN56_11800), lpdA (HYN56_22875); pyruvate dehydrogenase E2 component (dihydrolipoyllysine-residue acetyltransferase): HYN56_08045.
Step 4: Enzyme N6-(dihydrolipoyl)lysine <=> Enzyme N6-(lipoyl)lysine. Enzyme N6-(dihydrolipoyl)lysine + NAD+ <=> Enzyme N6-(lipoyl)lysine + NADH + H+ (R07618, EC 1.8.1.4). Catalysed by dihydrolipoyl dehydrogenase: lpdA.

Phosphate acetyltransferase-acetate kinase pathway, acetyl-CoA => acetate (module M00579, complete in this genome)
Step 1: Acetyl-CoA <=> Acetyl phosphate. Acetyl-CoA + Orthophosphate <=> CoA + Acetyl phosphate (R00230, EC 2.3.1.8). Catalysed by phosphate acetyltransferase: HYN56_14395.
Step 2: Acetyl phosphate <=> Acetate. ATP + Acetate <=> ADP + Acetyl phosphate (R00315, EC 2.7.2.1). Catalysed by acetate kinase: HYN56_14400.

CAM (Crassulacean acid metabolism), dark (module M00168, complete in this genome)
Step 1: Phosphoenolpyruvate + CO2 => Oxaloacetate. Orthophosphate + Oxaloacetate <=> H2O + Phosphoenolpyruvate + CO2 (R00345, EC 4.1.1.31). Catalysed by phosphoenolpyruvate carboxylase: HYN56_18005.
Step 2: Oxaloacetate <=> (S)-Malate. (S)-Malate + NAD+ <=> Oxaloacetate + NADH + H+ (R00342, EC 1.1.1.37). Catalysed by malate dehydrogenase: mdh (HYN56_12450).

Further reactions
- (S)-Malate <=> Pyruvate + CO2. (S)-Malate + NADP+ <=> Pyruvate + CO2 + NADPH + H+ (R00216, EC 1.1.1.40). Catalysed by malate dehydrogenase (oxaloacetate-decarboxylating)(NADP+): HYN56_08625.
- Pyruvate <=> Phosphoenolpyruvate. ATP + Pyruvate + H2O <=> AMP + Phosphoenolpyruvate + Orthophosphate (R00199, EC 2.7.9.2). Catalysed by pyruvate, water dikinase: HYN56_13050.
- Phosphoenolpyruvate => Pyruvate. ATP + Pyruvate <=> ADP + Phosphoenolpyruvate (R00200, EC 2.7.1.40). Catalysed by pyruvate kinase: pyk (HYN56_05855).
- Acetate <=> Acetyl adenylate. ATP + Acetate <=> Diphosphate + Acetyl adenylate (R00316, EC 6.2.1.1). Catalysed by acetyl-CoA synthetase: acs (HYN56_17855).
- Acetyl adenylate <=> Acetyl-CoA. Acetyl adenylate + CoA <=> AMP + Acetyl-CoA (R00236, EC 6.2.1.1). Catalysed by acetyl-CoA synthetase: acs.
- Acetyl-CoA => Acetoacetyl-CoA. 2 Acetyl-CoA <=> CoA + Acetoacetyl-CoA (R00238, EC 2.3.1.9). Catalysed by acetyl-CoA C-acetyltransferase: HYN56_15405, HYN56_22545.
- Acetyl-CoA => Malonyl-CoA. ATP + Acetyl-CoA + HCO3- <=> ADP + Orthophosphate + Malonyl-CoA (R00742, EC 6.4.1.2). Catalysed by acetyl-CoA carboxylase, biotin carboxylase subunit: accC (HYN56_03200); acetyl-CoA carboxylase carboxyl transferase subunit alpha: HYN56_00220; acetyl-CoA carboxylase carboxyl transferase subunit beta: accD (HYN56_07585); acetyl-CoA carboxylase biotin carboxyl carrier protein: HYN56_03205.
- Acetyl-CoA => alpha-Isopropylmalate. alpha-Isopropylmalate + CoA <=> Acetyl-CoA + 3-Methyl-2-oxobutanoic acid + H2O (R01213, EC 2.3.3.13). Catalysed by 2-isopropylmalate synthase: HYN56_17825.
- (R)-Lactate <=> Pyruvate. (R)-Lactate + NAD+ <=> Pyruvate + NADH + H+ (R00704, EC 1.1.1.28). Catalysed by D-lactate dehydrogenase: HYN56_10360.
- Oxaloacetate <=> Phosphoenolpyruvate. ATP + Oxaloacetate <=> ADP + Phosphoenolpyruvate + CO2 (R00341, EC 4.1.1.49). Catalysed by phosphoenolpyruvate carboxykinase (ATP): pckA (HYN56_07040).
- Phosphoenolpyruvate => Pyruvate. Nucleoside triphosphate + Pyruvate <=> NDP + Phosphoenolpyruvate (R02320, EC 2.7.1.40). Catalysed by pyruvate kinase: pyk.
- (S)-Malate <=> Fumarate. (S)-Malate <=> Fumarate + H2O (R01082, EC 4.2.1.2). Catalysed by fumarate hydratase, class I: HYN56_04405; fumarate hydratase, class II: fumC (HYN56_23490).
- (S)-Malate <=> Oxaloacetate. (S)-Malate + FAD <=> Oxaloacetate + FADH2 (R01257, EC 1.1.5.4). Catalysed by malate dehydrogenase (quinone): HYN56_13805.
- Ethanol <=> Acetaldehyde. Ethanol + NADP+ <=> Acetaldehyde + NADPH + H+ (R00746, EC 1.1.1.2). Catalysed by alcohol dehydrogenase (NADP+): HYN56_15145.
- Acetaldehyde <=> Acetate. Acetaldehyde + NAD+ + H2O <=> Acetate + NADH + H+ (R00710, EC 1.2.1.3). Catalysed by aldehyde dehydrogenase (NAD+): HYN56_08515, HYN56_23060.
- Acetaldehyde <=> Acetate. Acetaldehyde + NADP+ + H2O <=> Acetate + NADPH + H+ (R00711, EC 1.2.1.-). Catalysed by aldehyde dehydrogenase: HYN56_17420.
- Ethanol <=> Acetaldehyde. Ethanol + NAD+ <=> Acetaldehyde + NADH + H+ (R00754, EC 1.1.1.1). Catalysed by alcohol dehydrogenase, propanol-preferring: HYN56_16505, HYN56_17425.
- (R)-S-Lactoylglutathione <=> Methylglyoxal. (R)-S-Lactoylglutathione <=> Glutathione + Methylglyoxal (R02530, EC 4.4.1.5). Catalysed by lactoylglutathione lyase: HYN56_00365, HYN56_18075.

Other genes on the map
- HYN56_09155: malate synthase
- HYN56_24015: MBL fold metallo-hydrolase

Modules complete in this genome
- Phosphate acetyltransferase-acetate kinase pathway, acetyl-CoA => acetate (M00579)
- CAM (Crassulacean acid metabolism), dark (M00168)
- Pyruvate oxidation, pyruvate => acetyl-CoA (M00307)
